Pathway: Biotin metabolism - Solitalea canadensis
KEGG pathway scn00780
Organism: Solitalea canadensis (Prokaryotes > Bacteria > Bacteroidota > Solitalea)
Derived from the reference map by orthology, which does not show that the pathway is active here.
Class: Metabolism > Metabolism of cofactors and vitamins

Biotin (vitamin H or vitamin B7) is the essential cofactor of biotin-dependent carboxylases, such as pyruvate carboxylase and acetyl-CoA carboxylase. Mammals cannot synthesize biotin, while in bacteria, fungi, and plants it is synthesized from pimelate thioester through different pathways. In E. coli and many organisms, pimelate thioester is derived from malonyl-ACP. The pathway starts with the methylation to malonyl-ACP methyl ester, followed by the fatty acid chain elongation cycle to form pimeloyl-ACP methyl ester, which is then demethylated to form pimeloyl-ACP. Pimeloyl-ACP is converted to biotin through the final four steps in the biotin bicyclic ring assembly, which are conserved among biotin-producing organisms. In B. subtilis, biotin is derived from pimeloyl-ACP formed by oxidative cleavage of long-chain acyl-ACPs. Some bacteria synthesize biotin from pimeloyl-CoA derived from pimelate. Biotin is covalently attached to biotin-dependent carboxylase by biotin protein ligase, also known as holocarboxylase synthase in mammals, to form an active holocarboxylase. After degradation of the biotinylated carboxylase into biocytin, it is further degraded by biotinidase to release free biotin, which is recycled in holocarboxylase synthesis. Biotin is catabolized by beta-oxidation of the valeric acid side chain or oxidation of sulfur in the heterocyclic ring.

## Biotin biosynthesis, pimeloyl-ACP/CoA => biotin (module M00123, complete in this genome)
(1) Pimeloyl-[acyl-carrier protein] => 8-Amino-7-oxononanoate. Pimeloyl-[acyl-carrier protein] + L-Alanine <=> 8-Amino-7-oxononanoate + Acyl-carrier protein + CO2 (R10124, EC 2.3.1.47). Catalysed by 8-amino-7-oxononanoate synthase: Solca_1382, Solca_3989.
(2) New starting compound: Pimeloyl-CoA => 8-Amino-7-oxononanoate. Pimeloyl-CoA + L-Alanine <=> 8-Amino-7-oxononanoate + CoA + CO2 (R03210, EC 2.3.1.47). Catalysed by 8-amino-7-oxononanoate synthase: Solca_1382, Solca_3989.
(3) 8-Amino-7-oxononanoate => 7,8-Diaminononanoate. S-Adenosyl-L-methionine + 8-Amino-7-oxononanoate <=> S-Adenosyl-4-methylthio-2-oxobutanoate + 7,8-Diaminononanoate (R03231, EC 2.6.1.62). Catalysed by adenosylmethionine---8-amino-7-oxononanoate aminotransferase: Solca_2078.
(4) 7,8-Diaminononanoate => Dethiobiotin. ATP + 7,8-Diaminononanoate + CO2 <=> ADP + Orthophosphate + Dethiobiotin (R03182, EC 6.3.3.3). Catalysed by dethiobiotin synthetase: Solca_1380.
(5) Dethiobiotin => Biotin. Dethiobiotin + Sulfur donor + 2 S-Adenosyl-L-methionine + 2 e- + 2 H+ <=> Biotin + 2 L-Methionine + 2 5'-Deoxyadenosine (R01078, EC 2.8.1.6). Catalysed by biotin synthase: Solca_1841.

## Pimeloyl-ACP biosynthesis, BioC-BioH pathway, malonyl-ACP => pimeloyl-ACP (module M00572, partly present)
(1) Malonyl-[acyl-carrier protein] => Malonyl-[acp] methyl ester. Reaction R09543. No gene is listed for this step.
(2) Malonyl-[acp] methyl ester => 3-Ketoglutaryl-[acp] methyl ester. Malonyl-[acp] methyl ester + Malonyl-[acyl-carrier protein] <=> 3-Ketoglutaryl-[acp] methyl ester + CO2 + Acyl-carrier protein (R10115, EC 2.3.1.179). Catalysed by 3-oxoacyl-[acyl-carrier-protein] synthase II: Solca_3403, Solca_3620.
(3) 3-Ketoglutaryl-[acp] methyl ester => 3-Hydroxyglutaryl-[acp] methyl ester. 3-Ketoglutaryl-[acp] methyl ester + NADPH + H+ <=> 3-Hydroxyglutaryl-[acp] methyl ester + NADP+ (R10116, EC 1.1.1.100). Catalysed by 3-oxoacyl-[acyl-carrier protein] reductase: Solca_0288.
(4) 3-Hydroxyglutaryl-[acp] methyl ester => Enoylglutaryl-[acp] methyl ester. Reaction R10117. No gene is listed for this step.
(5) Enoylglutaryl-[acp] methyl ester => Glutaryl-[acp] methyl ester. Enoylglutaryl-[acp] methyl ester + NADPH + H+ <=> Glutaryl-[acp] methyl ester + NADP+ (R10118, EC 1.3.1.10). Catalysed by enoyl-[acyl-carrier protein] reductase I: Solca_0026.
(6) Glutaryl-[acp] methyl ester => 3-Ketopimeloyl-[acp] methyl ester. Glutaryl-[acp] methyl ester + Malonyl-[acyl-carrier protein] <=> 3-Ketopimeloyl-[acp] methyl ester + CO2 + Acyl-carrier protein (R10119, EC 2.3.1.179). Catalysed by 3-oxoacyl-[acyl-carrier-protein] synthase II: Solca_3403, Solca_3620.
(7) 3-Ketopimeloyl-[acp] methyl ester => 3-Hydroxypimeloyl-[acp] methyl ester. 3-Ketopimeloyl-[acp] methyl ester + NADPH + H+ <=> 3-Hydroxypimeloyl-[acp] methyl ester + NADP+ (R10120, EC 1.1.1.100). Catalysed by 3-oxoacyl-[acyl-carrier protein] reductase: Solca_0288.
(8) 3-Hydroxypimeloyl-[acp] methyl ester => Enoylpimeloyl-[acp] methyl ester. Reaction R10121. No gene is listed for this step.
(9) Enoylpimeloyl-[acp] methyl ester => Pimeloyl-[acyl-carrier protein] methyl ester. Enoylpimeloyl-[acp] methyl ester + NADPH + H+ <=> Pimeloyl-[acyl-carrier protein] methyl ester + NADP+ (R10122, EC 1.3.1.10). Catalysed by enoyl-[acyl-carrier protein] reductase I: Solca_0026.
(10) Pimeloyl-[acyl-carrier protein] methyl ester => Pimeloyl-[acyl-carrier protein]. Reaction R09725. No gene is listed for this step.

## Further reactions
  8-Amino-7-(carboxyamino)nonanoate => Dethiobiotin. 8-Amino-7-(carboxyamino)nonanoate + ATP <=> Dethiobiotin + ADP + Orthophosphate (R12934, EC 6.3.3.3). Catalysed by dethiobiotin synthetase: Solca_1380.
  Biotin => Biotinyl-5'-AMP. ATP + Biotin <=> Diphosphate + Biotinyl-5'-AMP (R01074, EC 6.3.4.15). Catalysed by BirA family transcriptional regulator, biotin operon repressor / biotin---[acetyl-CoA-carboxylase] ligase: Solca_4108.
  Biotinyl-5'-AMP => Holo-[carboxylase]. Biotinyl-5'-AMP + Apo-[carboxylase] <=> AMP + Holo-[carboxylase] (R05145, EC 6.3.4.15). Catalysed by BirA family transcriptional regulator, biotin operon repressor / biotin---[acetyl-CoA-carboxylase] ligase: Solca_4108.

## Modules complete in this genome
  Biotin biosynthesis, pimeloyl-ACP/CoA => biotin (M00123)
